A KEGG organism pathway
Organism: Methanosarcina lacustris (Prokaryotes > Archaea > Methanobacteriota > Methanosarcina)
Projected from a reference pathway through KEGG orthologs, so not all of it need apply to this organism.

## Reaction sequence 1
1) Sirohydrochlorin => Nickel-sirohydrochlorin. Sirohydrochlorin + Nickel(2+) <=> Nickel-sirohydrochlorin + 2 H+ (R11626, EC 4.99.1.11). Catalysed by sirohydrochlorin cobalto/nickelchelatase: MSLAZ_2302.
2) Nickel-sirohydrochlorin => Nickel-sirohydrochlorin a,c-diamide. Nickel-sirohydrochlorin + 2 ATP + 2 L-Glutamine + 2 H2O <=> Nickel-sirohydrochlorin a,c-diamide + 2 ADP + 2 L-Glutamate + 2 Orthophosphate (R11627, EC 6.3.5.12). Catalysed by Ni-sirohydrochlorin a,c-diamide synthase: MSLAZ_2306.
3) Nickel-sirohydrochlorin a,c-diamide => 15,17(3)-Seco-F430-17(3)-acid. ATP + Nickel-sirohydrochlorin a,c-diamide + 3 Reduced acceptor + H2O <=> ADP + Orthophosphate + 15,17(3)-Seco-F430-17(3)-acid + 3 Acceptor (R11628, EC 6.3.3.7). Catalysed by Ni-sirohydrochlorin a,c-diamide reductive cyclase subunit CfbC: MSLAZ_2305; Ni-sirohydrochlorin a,c-diamide reductive cyclase subunit CfbD: MSLAZ_2304.
4) 15,17(3)-Seco-F430-17(3)-acid => Coenzyme F430. 15,17(3)-Seco-F430-17(3)-acid + ATP <=> Coenzyme F430 + ADP + Orthophosphate (R11629, EC 6.4.1.9). Catalysed by coenzyme F430 synthetase: MSLAZ_2303.

## Reaction sequence 2
1) Siroheme => 12,18-Didecarboxysiroheme. Siroheme <=> 12,18-Didecarboxysiroheme + 2 CO2 (R12000, EC 4.1.1.111). Catalysed by siroheme decarboxylase: MSLAZ_0313, MSLAZ_0314.
2) 12,18-Didecarboxysiroheme <=> Fe-coproporphyrin III (R12001). Catalysed by Fe-coproporphyrin III synthase: MSLAZ_1290.
3) Fe-coproporphyrin III => Heme. Fe-coproporphyrin III + 2 S-Adenosyl-L-methionine <=> Heme + 2 CO2 + 2 5'-Deoxyadenosine + 2 L-Methionine (R12002, EC 1.3.98.6). Catalysed by AdoMet-dependent heme synthase: MSLAZ_0312.

## Reaction sequence 3 (genes listed for only part of it)
1) Uroporphyrinogen III => Precorrin 2. 2 S-Adenosyl-L-methionine + Uroporphyrinogen III <=> 2 S-Adenosyl-L-homocysteine + Precorrin 2 (R03194, EC 2.1.1.107). Catalysed by uroporphyrin-III C-methyltransferase: MSLAZ_1288.
2) Precorrin 2 => Sirohydrochlorin. Precorrin 2 + NAD+ <=> Sirohydrochlorin + NADH + H+ (R03947, EC 1.3.1.76). Catalysed by precorrin-2 dehydrogenase: MSLAZ_0315.
3) Sirohydrochlorin => Cobalt-sirohydrochlorin. Sirohydrochlorin + Cobalt ion <=> Cobalt-sirohydrochlorin + 2 H+ (R05807, EC 4.99.1.3). Catalysed by sirohydrochlorin cobalto/nickelchelatase: MSLAZ_2302.
4) Cobalt-sirohydrochlorin => Cobalt-factor III. Cobalt-sirohydrochlorin + S-Adenosyl-L-methionine <=> Cobalt-factor III + S-Adenosyl-L-homocysteine (R05808, EC 2.1.1.151). Catalysed by precorrin-2/cobalt-factor-2 C20-methyltransferase: MSLAZ_2802.
5) Cobalt-factor III => Cobalt-precorrin 4. S-Adenosyl-L-methionine + Cobalt-factor III + Reduced acceptor <=> S-Adenosyl-L-homocysteine + Cobalt-precorrin 4 + Acceptor (R11580, EC 2.1.1.272). Catalysed by precorrin-3B C17-methyltransferase / cobalt-factor III methyltransferase: MSLAZ_2798.
6) Cobalt-precorrin 4 => Cobalt-precorrin 5A. Cobalt-precorrin 4 + S-Adenosyl-L-methionine <=> Cobalt-precorrin 5A + S-Adenosyl-L-homocysteine (R05810, EC 2.1.1.271). Catalysed by precorrin-4/cobalt-precorrin-4 C11-methyltransferase: MSLAZ_2801.
7) Cobalt-precorrin 5A => Cobalt-precorrin 5B. Cobalt-precorrin 5A + H2O <=> Cobalt-precorrin 5B + Acetaldehyde (R07772, EC 3.7.1.12). Catalysed by cobalt-precorrin 5A hydrolase: MSLAZ_2799, MSLAZ_2800.
8) Cobalt-precorrin 5B => Cobalt-precorrin 6. Cobalt-precorrin 5B + S-Adenosyl-L-methionine <=> Cobalt-precorrin 6 + S-Adenosyl-L-homocysteine (R07773, EC 2.1.1.195). Catalysed by cobalt-precorrin-5B (C1)-methyltransferase: MSLAZ_0278.
9) Cobalt-precorrin 6 => Cobalt-dihydro-precorrin 6. Reaction R05812. No gene is listed for this step.
10) Cobalt-dihydro-precorrin 6 => Cobalt-precorrin 7. Cobalt-dihydro-precorrin 6 + S-Adenosyl-L-methionine <=> Cobalt-precorrin 7 + S-Adenosyl-L-homocysteine + CO2 (R07774, EC 2.1.1.196). Catalysed by cobalt-precorrin-6B (C15)-methyltransferase: MSLAZ_2803.
11) Cobalt-precorrin 7 => Cobalt-precorrin 8. Cobalt-precorrin 7 + S-Adenosyl-L-methionine <=> Cobalt-precorrin 8 + S-Adenosyl-L-homocysteine (R07775, EC 2.1.1.289). Catalysed by cobalt-precorrin-7 (C5)-methyltransferase: MSLAZ_0277.
12) Cobalt-precorrin 8 <=> Cobyrinate (R05814, EC 5.4.99.60). Catalysed by precorrin-8X/cobalt-precorrin-8 methylmutase: MSLAZ_2797.
13) Cobyrinate => Cob(II)yrinate a,c diamide. Cobyrinate + 2 L-Glutamine + 2 ATP + 2 H2O <=> Cob(II)yrinate a,c diamide + 2 L-Glutamate + 2 ADP + 2 Orthophosphate (R05815, EC 6.3.5.11). Catalysed by cobyrinic acid a,c-diamide synthase: MSLAZ_3166.

## Reaction sequence 4 (genes listed for only part of it)
1) L-Glutamate => L-Glutamyl-tRNA(Glu). tRNA(Glu) + L-Glutamate + ATP <=> L-Glutamyl-tRNA(Glu) + Diphosphate + AMP (R05578, EC 6.1.1.17). Catalysed by glutamyl-tRNA synthetase: MSLAZ_0324.
2) L-Glutamyl-tRNA(Glu) => (S)-4-Amino-5-oxopentanoate. L-Glutamyl-tRNA(Glu) + NADPH + H+ <=> (S)-4-Amino-5-oxopentanoate + tRNA(Glu) + NADP+ (R04109, EC 1.2.1.70). Catalysed by glutamyl-tRNA reductase: MSLAZ_0316.
3) (S)-4-Amino-5-oxopentanoate => 5-Aminolevulinate. 5-Aminolevulinate <=> (S)-4-Amino-5-oxopentanoate (R02272, EC 5.4.3.8). Catalysed by glutamate-1-semialdehyde 2,1-aminomutase: MSLAZ_0318.
4) 5-Aminolevulinate => Porphobilinogen. 2 5-Aminolevulinate <=> Porphobilinogen + 2 H2O (R00036, EC 4.2.1.24). Catalysed by porphobilinogen synthase: MSLAZ_0317.
5) Porphobilinogen => Hydroxymethylbilane. 4 Porphobilinogen + H2O <=> Hydroxymethylbilane + 4 Ammonia (R00084, EC 2.5.1.61). Catalysed by hydroxymethylbilane synthase: MSLAZ_0319.
6) Hydroxymethylbilane => Uroporphyrinogen III. Hydroxymethylbilane <=> Uroporphyrinogen III + H2O (R03165, EC 4.2.1.75). Catalysed by uroporphyrinogen-III synthase: MSLAZ_1289.
7) Uroporphyrinogen III => Coproporphyrinogen III. Uroporphyrinogen III <=> Coproporphyrinogen III + 4 CO2 (R03197, EC 4.1.1.37). Catalysed by uroporphyrinogen decarboxylase: MSLAZ_2614.
8) Coproporphyrinogen III => Protoporphyrinogen IX. Reaction R03220 or R06895. No gene is listed for this step.
9) Protoporphyrinogen IX => Protoporphyrin. Reaction R03222 or R09489 or R12605. No gene is listed for this step.
10) Protoporphyrin => Heme. Reaction R00310. No gene is listed for this step.

## Reaction sequence 5 (genes listed for only part of it)
1) Uroporphyrinogen III => Precorrin 2. Reaction R03194 (MSLAZ_1288), as in step 1 of reaction sequence 3.
2) Precorrin 2 => Precorrin 3A. S-Adenosyl-L-methionine + Precorrin 2 <=> S-Adenosyl-L-homocysteine + Precorrin 3A + H+ (R03948, EC 2.1.1.130). Catalysed by precorrin-2/cobalt-factor-2 C20-methyltransferase: MSLAZ_2802.
3) Precorrin 3A => Precorrin 3B. Reaction R05217. No gene is listed for this step.
4) Precorrin 3B => Precorrin 4. S-Adenosyl-L-methionine + Precorrin 3B <=> S-Adenosyl-L-homocysteine + Precorrin 4 (R05180, EC 2.1.1.131). Catalysed by precorrin-3B C17-methyltransferase / cobalt-factor III methyltransferase: MSLAZ_2798.
5) Precorrin 4 => Precorrin 5. S-Adenosyl-L-methionine + Precorrin 4 <=> S-Adenosyl-L-homocysteine + Precorrin 5 (R05181, EC 2.1.1.133). Catalysed by precorrin-4/cobalt-precorrin-4 C11-methyltransferase: MSLAZ_2801.
6) Precorrin 5 => Precorrin 6X. Reaction R05219. No gene is listed for this step.
7) Precorrin 6X => Precorrin 6Y. Reaction R05150. No gene is listed for this step.
8) Precorrin 6Y => Precorrin 8X. Reaction R05149. No gene is listed for this step.
9) Precorrin 8X <=> Hydrogenobyrinate (R05177, EC 5.4.99.61). Catalysed by precorrin-8X/cobalt-precorrin-8 methylmutase: MSLAZ_2797.
10) Hydrogenobyrinate => Hydrogenobyrinate a,c diamide. Hydrogenobyrinate + 2 L-Glutamine + 2 ATP + 2 H2O <=> Hydrogenobyrinate a,c diamide + 2 Orthophosphate + 2 L-Glutamate + 2 ADP (R05224, EC 6.3.5.9). Catalysed by cobyrinic acid a,c-diamide synthase: MSLAZ_3166.
11) Hydrogenobyrinate a,c diamide => Cob(II)yrinate a,c diamide. Hydrogenobyrinate a,c diamide + Cobalt ion + ATP + H2O <=> Cob(II)yrinate a,c diamide + Orthophosphate + ADP + H+ (R05227, EC 6.6.1.2). Catalysed by cobaltochelatase CobN: MSLAZ_0196, MSLAZ_0200, MSLAZ_2593.

## Further reactions
  Adenosyl cobyrinate a,c diamide => Adenosyl cobyrinate hexaamide. Adenosyl cobyrinate a,c diamide + 4 L-Glutamine + 4 ATP + 4 H2O <=> Adenosyl cobyrinate hexaamide + 4 L-Glutamate + 4 Orthophosphate + 4 ADP (R05225, EC 6.3.5.10). Catalysed by adenosylcobyric acid synthase: MSLAZ_1572.
  Adenosyl cobyrinate hexaamide => Adenosyl cobinamide. ATP + Adenosyl cobyrinate hexaamide + (R)-1-Aminopropan-2-ol <=> ADP + Orthophosphate + Adenosyl cobinamide (R07302, EC 6.3.1.10). Catalysed by adenosylcobinamide-phosphate synthase: MSLAZ_2487.
  Adenosyl cobyrinate hexaamide => Adenosyl cobinamide phosphate. Adenosyl cobyrinate hexaamide + D-1-Aminopropan-2-ol O-phosphate + ATP <=> Adenosyl cobinamide phosphate + ADP + Orthophosphate (R06529, EC 6.3.1.10). Catalysed by adenosylcobinamide-phosphate synthase: MSLAZ_2487.
  Adenosyl cobinamide phosphate => Adenosine-GDP-cobinamide. Adenosyl cobinamide phosphate + GTP <=> Adenosine-GDP-cobinamide + Diphosphate (R05222, EC 2.7.7.62). Catalysed by adenosylcobinamide-phosphate guanylyltransferase: MSLAZ_2484.
  Adenosine-GDP-cobinamide + alpha-Ribazole => Cobamide coenzyme. Cobamide coenzyme + GMP <=> Adenosine-GDP-cobinamide + alpha-Ribazole (R05223, EC 2.7.8.26). Catalysed by adenosylcobinamide-GDP ribazoletransferase: MSLAZ_2485.
  Uroporphyrinogen I => Coproporphyrinogen I. Uroporphyrinogen I <=> Coproporphyrinogen I + 4 CO2 (R04972, EC 4.1.1.37). Catalysed by uroporphyrinogen decarboxylase: MSLAZ_2614.
  Protoporphyrin => Magnesium protoporphyrin. ATP + Protoporphyrin + Magnesium cation + H2O <=> ADP + Orthophosphate + Magnesium protoporphyrin + 2 H+ (R03877, EC 6.6.1.1). Catalysed by magnesium chelatase subunit D: MSLAZ_2588.
  Adenosyl cobinamide => Adenosyl cobyrinate hexaamide. Adenosyl cobyrinate hexaamide + (R)-1-Aminopropan-2-ol <=> Adenosyl cobinamide + H2O (R05226, EC 3.5.1.90). Catalysed by adenosylcobinamide hydrolase: MSLAZ_1097.
  L-Threonine O-3-phosphate => D-1-Aminopropan-2-ol O-phosphate. L-Threonine O-3-phosphate <=> D-1-Aminopropan-2-ol O-phosphate + CO2 (R06530, EC 4.1.1.81). Catalysed by threonine-phosphate decarboxylase: MSLAZ_2488.

## Compounds on the reference map, across all species
L-Glutamate; Heme; Glycine; L-Threonine; Cobamide coenzyme; 5-Aminolevulinate; Bilirubin; Biliverdin; Cytochrome c; Cob(II)alamin; Siroheme; Cob(I)alamin; Porphobilinogen; Aquacob(III)alamin; Hydroxymethylbilane; Uroporphyrinogen III; Protoporphyrinogen IX; Hemoglobin; Chlorophyllide; Protoporphyrin; Precorrin 2; Uroporphyrin III; 4,5-Dioxopentanoate; Cyanocobalamin; Protochlorophyllide; L-Glutamyl-tRNA(Glu); Transferrin[Fe(II)]2; Dimethylbenzimidazole; Transferrin[Fe(III)]2; (R)-1-Aminopropan-2-ol; Coproporphyrinogen III; Aminoimidazole ribotide; Magnesium protoporphyrin; (S)-4-Amino-5-oxopentanoate; D-1-Aminopropan-2-ol O-phosphate; Magnesium protoporphyrin monomethyl ester; N1-(5-Phospho-alpha-D-ribosyl)-5,6-dimethylbenzimidazole; Chlorophyll a; Chlorophyll b; Uroporphyrinogen I; Uroporphyrin I; Coproporphyrinogen I; Coproporphyrin I; Coproporphyrin III; Precorrin 3A; Cobyrinate; Cobinamide; alpha-Ribazole; Coenzyme F430; Sirohydrochlorin; Apoferritin; Apotransferrin; Oxyhemoglobin; Myoglobin; Cytochrome a; Catalase; Peroxidase; (3Z)-Phycocyanobilin; Bilirubin beta-diglucuronide; L-Urobilinogen; I-Urobilinogen; D-Urobilinogen; L-Urobilin; Urobilin; D-Urobilin; Pheophytin a; Bacteriopheophytin; (3Z)-Phycoerythrobilin; (3Z)-Phytochromobilin; Precorrin 6Y; Precorrin 6X; Hydrogenobyrinate; Precorrin 3B; Precorrin 4; Precorrin 8X; Precorrin 5; Hydrogenobyrinate a,c diamide; Cob(II)yrinate a,c diamide; Cob(I)yrinate a,c diamide; Adenosyl cobyrinate a,c diamide; Adenosyl cobyrinate hexaamide; Adenosyl cobinamide; Adenosyl cobinamide phosphate; Adenosine-GDP-cobinamide; Bacteriochlorophyll a; Bacteriochlorophyll b; Cobalt-sirohydrochlorin; Cobalt-precorrin 4; Cobalt-precorrin 6; Cobalt-dihydro-precorrin 6; Cobalt-precorrin 8; 15,16-Dihydrobiliverdin; 13(1)-Hydroxy-magnesium-protoporphyrin IX 13-monomethyl ester; 13(1)-Oxo-magnesium-protoporphyrin IX 13-monomethyl ester; Divinylprotochlorophyllide; Divinyl chlorophyllide a; Divinylchlorophyll a; Zn-Bacteriochlorophyll a; L-Threonine O-3-phosphate; Fe2+; Fe3+; Heme A; Heme O; Cobalt-precorrin 5A; Cobalt-precorrin 5B; Cobalt-precorrin 7; 7(1)-Hydroxychlorophyllide a; Chlorophyllide b; Cobalt-factor III; Pheophorbide a; Red chlorophyll catabolite; Pyropheophorbide a; Primary fluorescent chlorophyll catabolite; 7(1)-Hydroxychlorophyll a; 3-Vinylbacteriochlorophyllide a; 3-Hydroxyethylbacteriochlorophyllide a; 3-Hydroxyethylchlorophyllide a; Bacteriochlorophyllide a; Bacteriochlorophyllide b; 8-Ethyl-12-methyl-3-vinylbacteriochlorophyllide d; Bacteriochlorophyllide d; Bacteriochlorophyllide c; Bacteriochlorophyll d; Bacteriochlorophyll c; Ferritin; 5-Oxo-delta-bilirubin; Geranylgeranyl bacteriochlorophyllide a; Fe-coproporphyrin III; 8,12-Diethyl-3-vinylbacteriochlorophyllide d; 12-Ethyl-8-propyl-3-vinylbacteriochlorophyllide d; 12-Ethyl-8-isobutyl-3-vinylbacteriochlorophyllide d; 8-Ethyl-12-methylbacteriochlorophyllide d; 8,12-Diethylbacteriochlorophyllide d; 12-Ethyl-8-propylbacteriochlorophyllide d; 12-Ethyl-8-isobutylbacteriochlorophyllide d; Geranylgeranyl bacteriochlorophyllide b; Nickel-sirohydrochlorin; Nickel-sirohydrochlorin a,c-diamide; 15,17(3)-Seco-F430-17(3)-acid; Bacteriochlorophyllide e; Biliverdin-IX-delta; Biliverdin-IX-beta; 5-Hydroxybenzimidazole; 12,18-Didecarboxysiroheme; Dihydro-heme d1; Heme d1; 5-Methoxybenzimidazole; 5-Methoxy-6-methylbenzimidazole

This pathway is Porphyrin metabolism - Methanosarcina lacustris.
KEGG pathway mls00860
Class: Metabolism > Metabolism of cofactors and vitamins

Porphyrins are a group of chemical compounds with the backbone ring structure consisting of four linked pyrrole units. Metal complexes of porphyrins, as well as those of corrinoids with the one-carbon shorter ring structure, play important biological roles. They include iron-containing heme, magnesium-containing chlorophyll, nickel-containing coenzyme F430 and cobalt-containing cobamide (such as vitamin B12 coenzyme) as shown in this map.

## Modules complete in this genome
  Heme biosynthesis, archaea, siroheme => heme (M00847)
  Coenzyme F430 biosynthesis, sirohydrochlorin => coenzyme F430 (M00836)

## Related pathways
  Purine metabolism; Alanine, aspartate and glutamate metabolism; Glycine, serine and threonine metabolism; Riboflavin metabolism
